Pyrimidine degradation in Miniphocaeibacter halophilus AMB 01

Genome GCF_016458825.1 (Tissierellia); 5 of 7 orthologous groups present.

- PncA, Ureidoacrylate amidohydrolase (COG1335; EC 3.5.1.110): JFY71_RS00875 (WP_243661165.1, 172 aa)
- RidA, Enamine deaminase RidA (COG0251; EC 3.5.99.10): JFY71_RS01975 (WP_243661377.1, 156 aa), JFY71_RS03725 (WP_243661706.1, 116 aa), JFY71_RS07520 (WP_243660194.1, 131 aa)
- NfnB, Malonic semialdehyde reductase (COG0778; EC 1.1.1.298): JFY71_RS03110 (WP_243661588.1, 246 aa), JFY71_RS03125 (WP_243661591.1, 171 aa), JFY71_RS04325 (WP_243661818.1, 251 aa), JFY71_RS06415 (WP_243659995.1, 252 aa), JFY71_RS06555 (WP_243660023.1, 171 aa)
- RutF, NADH-flavin reductase (COG1853; EC 1.5.1.42): JFY71_RS03235 (WP_243661612.1, 223 aa)
- UraA, Xanthine/uracil permease (COG2233): JFY71_RS02260 (WP_243661431.1, 447 aa), JFY71_RS02285 (WP_243661436.1, 447 aa), JFY71_RS02560 (WP_243661488.1, 457 aa), JFY71_RS07325 (WP_243662149.1, 464 aa), JFY71_RS09005 (WP_243660473.1, 419 aa)
Not found in this genome: SsuD (COG2141), YdfG (COG4221)
